A KEGG organism pathway
Organism: Ancylobacter polymorphus (Prokaryotes > Bacteria > Alphaproteobacteria > Ancylobacter)
The steps and any description are KEGG's general ones. This genome's genes are matched to them by orthology.

Reaction sequence 1:
1. L-Glutamate => 4-Aminobutanoate. L-Glutamate <=> 4-Aminobutanoate + CO2 (R00261, EC 4.1.1.15). Catalysed by glutamate decarboxylase: K9D25_14345.
2. 4-Aminobutanoate <=> Succinate semialdehyde. 4-Aminobutanoate + Pyruvate <=> Succinate semialdehyde + L-Alanine (R10178, EC 2.6.1.96). Catalysed by 4-aminobutyrate---pyruvate transaminase: K9D25_11270, K9D25_18425.
3. Succinate semialdehyde => Succinate. Succinate semialdehyde + NAD+ + H2O <=> Succinate + NADH + H+ (R00713, EC 1.2.1.16). Catalysed by succinate-semialdehyde dehydrogenase / glutarate-semialdehyde dehydrogenase: K9D25_00980, K9D25_03935, K9D25_07735, K9D25_18535, K9D25_20015. Alternatively: Succinate semialdehyde + NADP+ + H2O <=> Succinate + NADPH + H+ (R00714, EC 1.2.1.16, 1.2.1.79). Catalysed by succinate-semialdehyde dehydrogenase / glutarate-semialdehyde dehydrogenase: K9D25_00980, K9D25_03935, K9D25_07735, K9D25_18535, K9D25_20015.

Reaction sequence 2 (genes listed for only part of it):
1. Acetyl-CoA <=> Acetoacetyl-CoA. 2 Acetyl-CoA <=> CoA + Acetoacetyl-CoA (R00238, EC 2.3.1.9). Catalysed by acetyl-CoA C-acetyltransferase: K9D25_00330, K9D25_10930, K9D25_21950.
2. Acetoacetyl-CoA + Acetyl-CoA => (S)-3-Hydroxy-3-methylglutaryl-CoA. Reaction R01978. No gene is listed for this step.
3. (S)-3-Hydroxy-3-methylglutaryl-CoA => Acetoacetate + Acetyl-CoA. (S)-3-Hydroxy-3-methylglutaryl-CoA <=> Acetyl-CoA + Acetoacetate (R01360, EC 4.1.3.4). Catalysed by hydroxymethylglutaryl-CoA lyase: K9D25_07055.
4. Acetoacetate <=> (R)-3-Hydroxybutanoate. (R)-3-Hydroxybutanoate + NAD+ <=> Acetoacetate + NADH + H+ (R01361, EC 1.1.1.30). Catalysed by 3-hydroxybutyrate dehydrogenase: K9D25_10550, K9D25_13640.
5. From the product of step 3: Acetoacetate => Acetone. Acetoacetate <=> Acetone + CO2 (R01366, EC 4.1.1.4). Catalysed by acetoacetate decarboxylase: K9D25_10500.

Further reactions:
- Acetoacetate <=> Acetoacetyl-CoA. Succinyl-CoA + Acetoacetate <=> Succinate + Acetoacetyl-CoA (R00410, EC 2.8.3.5). Catalysed by 3-oxoacid CoA-transferase subunit A: K9D25_22120; 3-oxoacid CoA-transferase subunit B: K9D25_22115.
- Acetoacetate => Acetoacetyl-CoA. ATP + Acetoacetate + CoA <=> AMP + Diphosphate + Acetoacetyl-CoA (R01357, EC 6.2.1.16). Catalysed by acetoacetyl-CoA synthetase: K9D25_20885.
- Propan-2-ol <=> Acetone. Propan-2-ol + NAD+ <=> Acetone + NADH + H+ (R10703, EC 1.1.1.-). Catalysed by alcohol dehydrogenase: K9D25_21520.
- Succinate <=> Fumarate. Quinone + Succinate <=> Hydroquinone + Fumarate (R02164, EC 1.3.5.1). Catalysed by succinate dehydrogenase flavoprotein subunit: sdhA (K9D25_07950); succinate dehydrogenase iron-sulfur subunit: K9D25_07955; succinate dehydrogenase cytochrome b subunit: sdhC (K9D25_07940); succinate dehydrogenase membrane anchor subunit: sdhD (K9D25_07945).
- (R)-Malate <=> Pyruvate. (R)-Malate + NAD+ <=> Pyruvate + CO2 + NADH + H+ (R00215, EC 1.1.1.83). Catalysed by tartrate dehydrogenase/decarboxylase / D-malate dehydrogenase: K9D25_19940, K9D25_19960.
- Pyruvate => (S)-2-Acetolactate. (S)-2-Acetolactate + CO2 <=> 2 Pyruvate (R00226, EC 2.2.1.6). Catalysed by acetolactate synthase I/II/III large subunit: K9D25_00035, K9D25_01515, K9D25_11635, alsS (K9D25_23305); acetolactate synthase I/III small subunit: ilvN (K9D25_01510).
- (S)-2-Acetolactate => (R)-Acetoin. (S)-2-Acetolactate <=> (R)-Acetoin + CO2 (R02948, EC 4.1.1.5). Catalysed by acetolactate decarboxylase: budA (K9D25_23300).
- (R)-Acetoin <=> (R,R)-Butane-2,3-diol. (R,R)-Butane-2,3-diol + NAD+ <=> (R)-Acetoin + NADH + H+ (R02946, EC 1.1.1.4). Catalysed by (R,R)-butanediol dehydrogenase / meso-butanediol dehydrogenase / diacetyl reductase: K9D25_17055; meso-butanediol dehydrogenase / (S,S)-butanediol dehydrogenase / diacetyl reductase: K9D25_04545, K9D25_17045; alcohol / (R,R)-butanediol / aldehyde dehydrogenase: K9D25_01360.
- Diacetyl => (R)-Acetoin. (R)-Acetoin + NAD+ <=> Diacetyl + NADH + H+ (R02855, EC 1.1.1.303). Catalysed by (R,R)-butanediol dehydrogenase / meso-butanediol dehydrogenase / diacetyl reductase: K9D25_17055; meso-butanediol dehydrogenase / (S,S)-butanediol dehydrogenase / diacetyl reductase: K9D25_04545, K9D25_17045.
- Diacetyl => (S)-Acetoin. Diacetyl + NADH + H+ <=> (S)-Acetoin + NAD+ (R09078, EC 1.1.1.304). Catalysed by meso-butanediol dehydrogenase / (S,S)-butanediol dehydrogenase / diacetyl reductase: K9D25_04545, K9D25_17045.
- (S)-Acetoin <=> (S,S)-Butane-2,3-diol. (S,S)-Butane-2,3-diol + NAD+ <=> (S)-Acetoin + NADH + H+ (R03707, EC 1.1.1.76). Catalysed by meso-butanediol dehydrogenase / (S,S)-butanediol dehydrogenase / diacetyl reductase: K9D25_04545, K9D25_17045.
- Crotonoyl-CoA <=> (S)-3-Hydroxybutanoyl-CoA. (S)-3-Hydroxybutanoyl-CoA <=> Crotonoyl-CoA + H2O (R03026, EC 4.2.1.150, 4.2.1.17). Catalysed by enoyl-CoA hydratase: K9D25_21015; short-chain-enoyl-CoA hydratase: K9D25_22000.
- (S)-3-Hydroxybutanoyl-CoA <=> Acetoacetyl-CoA. (S)-3-Hydroxybutanoyl-CoA + NADP+ <=> Acetoacetyl-CoA + NADPH + H+ (R01976, EC 1.1.1.157). Catalysed by 3-hydroxybutyryl-CoA dehydrogenase: K9D25_07355, K9D25_21960, K9D25_21995.
- (R)-3-Hydroxybutanoyl-CoA <=> Acetoacetyl-CoA. (R)-3-Hydroxybutanoyl-CoA + NADP+ <=> Acetoacetyl-CoA + NADPH + H+ (R01977, EC 1.1.1.36). Catalysed by acetoacetyl-CoA reductase: phbB (K9D25_10935).
- (R)-3-Hydroxybutanoyl-CoA <=> Poly-beta-hydroxybutyrate. n (R)-3-Hydroxybutanoyl-CoA <=> Poly-beta-hydroxybutyrate + n CoA (R04254, EC 2.3.1.304). Catalysed by poly[(R)-3-hydroxyalkanoate] polymerase subunit PhaC: K9D25_04465, phaC (K9D25_18095).
- Poly-beta-hydroxybutyrate <=> (R)-3-((R)-3-Hydroxybutanoyloxy)butanoate. Poly-beta-hydroxybutyrate + H2O <=> Poly[(R)-3-hydroxybutanoate]x + (R)-3-((R)-3-Hydroxybutanoyloxy)butanoate (R05118, EC 3.1.1.75). Catalysed by poly(3-hydroxybutyrate) depolymerase: phaZ (K9D25_04625), phaZ (K9D25_05460).
- Maleic acid <=> Fumarate (R01087, EC 5.2.1.1). Catalysed by maleate isomerase: K9D25_04115, K9D25_22005.
- meso-2,3-Butanediol <=> (S)-Acetoin. meso-2,3-Butanediol + NAD+ <=> (S)-Acetoin + NADH + H+ (R10504, EC 1.1.1.-). Catalysed by (R,R)-butanediol dehydrogenase / meso-butanediol dehydrogenase / diacetyl reductase: K9D25_17055.
- meso-2,3-Butanediol <=> (R)-Acetoin. meso-2,3-Butanediol + NAD+ <=> (R)-Acetoin + NADH + H+ (R10505, EC 1.1.1.-). Catalysed by meso-butanediol dehydrogenase / (S,S)-butanediol dehydrogenase / diacetyl reductase: K9D25_04545, K9D25_17045.
- Propane => Propan-2-ol. Propane + NADH + H+ + Oxygen <=> Propan-2-ol + NAD+ + H2O (R10702, EC 1.14.13.227). Catalysed by propane monooxygenase reductase component: K9D25_20275, K9D25_21340.

Name of this pathway: Butanoate metabolism - Ancylobacter polymorphus
KEGG pathway apol00650
Class: Metabolism > Carbohydrate metabolism

Modules complete in this genome:
- GABA (gamma-Aminobutyrate) shunt (M00027)
